# Tryptophan metabolism - Heterobasidion irregulare
KEGG pathway hir00380
Organism: Heterobasidion irregulare (Eukaryotes > Fungi > Basidiomycetes > Agaricomycetes)
Genes are placed on KEGG's reference pathway by orthology. The organism may not use every step.
Class: Metabolism > Amino acid metabolism

Tryptophan metabolism, tryptophan => kynurenine => 2-aminomuconate (module M00038, partly present):
1. L-Tryptophan => L-Formylkynurenine. L-Tryptophan + Oxygen <=> L-Formylkynurenine (R00678, EC 1.13.11.52). Catalysed by indoleamine 2,3-dioxygenase: HETIRDRAFT_417390, HETIRDRAFT_43434, HETIRDRAFT_326738.
2. L-Formylkynurenine => L-Kynurenine. Reaction R01959. No gene is listed for this step.
3. L-Kynurenine => 3-Hydroxy-L-kynurenine. L-Kynurenine + Oxygen + NADPH + H+ <=> 3-Hydroxy-L-kynurenine + NADP+ + H2O (R01960, EC 1.14.13.9). Catalysed by kynurenine 3-monooxygenase: HETIRDRAFT_424904.
4. 3-Hydroxy-L-kynurenine => 3-Hydroxyanthranilate. 3-Hydroxy-L-kynurenine + H2O <=> 3-Hydroxyanthranilate + L-Alanine (R02668, EC 3.7.1.3). Catalysed by kynureninase: HETIRDRAFT_43087.
5. 3-Hydroxyanthranilate => 2-Amino-3-carboxymuconate semialdehyde. 3-Hydroxyanthranilate + Oxygen <=> 2-Amino-3-carboxymuconate semialdehyde (R02665, EC 1.13.11.6). Catalysed by 3-hydroxyanthranilate 3,4-dioxygenase: HETIRDRAFT_330547.
6. 2-Amino-3-carboxymuconate semialdehyde => 2-Aminomuconate semialdehyde. 2-Amino-3-carboxymuconate semialdehyde <=> 2-Aminomuconate semialdehyde + CO2 (R04323, EC 4.1.1.45). Catalysed by aminocarboxymuconate-semialdehyde decarboxylase: HETIRDRAFT_432845.
7. 2-Aminomuconate semialdehyde => 2-Aminomuconate. Reaction R03889. No gene is listed for this step.

Further reactions:
- 5-Hydroxy-L-tryptophan => Serotonin. 5-Hydroxy-L-tryptophan <=> Serotonin + CO2 (R02701, EC 4.1.1.28). Catalysed by aromatic-L-amino-acid/L-tryptophan decarboxylase: HETIRDRAFT_322297.
- L-Tryptophan => Tryptamine. L-Tryptophan <=> Tryptamine + CO2 (R00685, EC 4.1.1.105, 4.1.1.28). Catalysed by aromatic-L-amino-acid/L-tryptophan decarboxylase: HETIRDRAFT_322297.
- 3-Hydroxyanthranilate => Cinnavalininate. 2 3-Hydroxyanthranilate + 4 Oxygen <=> Cinnavalininate + 2 Superoxide + 2 Hydrogen peroxide + 2 H+ (R02670, EC 1.11.1.6). Catalysed by catalase: HETIRDRAFT_148857, HETIRDRAFT_41330, HETIRDRAFT_64639.
- Indole-3-acetaldehyde => Indole-3-acetate. Indole-3-acetaldehyde + NAD+ + H2O <=> Indole-3-acetate + NADH + H+ (R02678, EC 1.2.1.3). Catalysed by aldehyde dehydrogenase (NAD+): HETIRDRAFT_124446, HETIRDRAFT_454399, HETIRDRAFT_439152, HETIRDRAFT_330758, HETIRDRAFT_67206; aldehyde dehydrogenase family 7 member A1: HETIRDRAFT_436232.
- (Indol-3-yl)acetamide => Indole-3-acetate. (Indol-3-yl)acetamide + H2O <=> Indole-3-acetate + Ammonia (R03096, EC 3.5.1.4). Catalysed by amidase: HETIRDRAFT_10776, HETIRDRAFT_459668.
- L-Tryptophan => Indolepyruvate. L-Tryptophan + 2-Oxoglutarate <=> Indolepyruvate + L-Glutamate (R00684, EC 2.6.1.27). Catalysed by tryptophan aminotransferase: HETIRDRAFT_458781.
- 3-Indoleacetonitrile => Indole-3-acetate. 3-Indoleacetonitrile + 2 H2O <=> Indole-3-acetate + Ammonia (R03093, EC 3.5.5.1). Catalysed by nitrilase: HETIRDRAFT_482815.
- L-Formylkynurenine => Formylanthranilate. L-Formylkynurenine + H2O <=> Formylanthranilate + L-Alanine (R03936, EC 3.7.1.3). Catalysed by kynureninase: HETIRDRAFT_43087.
- L-Kynurenine => Anthranilate. L-Kynurenine + H2O <=> Anthranilate + L-Alanine (R00987, EC 3.7.1.3). Catalysed by kynureninase: HETIRDRAFT_43087.
- L-Kynurenine => 4-(2-Aminophenyl)-2,4-dioxobutanoate. L-Kynurenine + 2-Oxoglutarate <=> 4-(2-Aminophenyl)-2,4-dioxobutanoate + L-Glutamate (R01956, EC 2.6.1.7). Catalysed by kynurenine aminotransferase: HETIRDRAFT_416268.
- 3-Hydroxy-L-kynurenine => 4-(2-Amino-3-hydroxyphenyl)-2,4-dioxobutanoate. 3-Hydroxy-L-kynurenine + 2-Oxoglutarate <=> 4-(2-Amino-3-hydroxyphenyl)-2,4-dioxobutanoate + L-Glutamate (R04171, EC 2.6.1.7). Catalysed by kynurenine aminotransferase: HETIRDRAFT_416268.
- 2-Oxoadipate => Glutaryl-CoA. 2-Oxoadipate + CoA + NAD+ <=> Glutaryl-CoA + CO2 + NADH + H+ (R01933, EC 1.2.1.-). Catalysed by dihydrolipoyl dehydrogenase: HETIRDRAFT_440676; 2-oxoglutarate dehydrogenase E2 component (dihydrolipoamide succinyltransferase): HETIRDRAFT_411257; 2-oxoadipate dehydrogenase E1 component: HETIRDRAFT_157309.
- Glutaryl-CoA => Crotonoyl-CoA. Glutaryl-CoA + Electron-transferring flavoprotein <=> Crotonoyl-CoA + Reduced electron-transferring flavoprotein + CO2 (R02488, EC 1.3.8.6). Catalysed by glutaryl-CoA dehydrogenase: HETIRDRAFT_482676.
- Crotonoyl-CoA => (S)-3-Hydroxybutanoyl-CoA. (S)-3-Hydroxybutanoyl-CoA <=> Crotonoyl-CoA + H2O (R03026, EC 4.2.1.17). Catalysed by enoyl-CoA hydratase: HETIRDRAFT_418283.
- Acetoacetyl-CoA => Acetyl-CoA. 2 Acetyl-CoA <=> CoA + Acetoacetyl-CoA (R00238, EC 2.3.1.9). Catalysed by acetyl-CoA C-acetyltransferase: HETIRDRAFT_408465.
- 5-Hydroxy-L-tryptophan => 5-Hydroxyindolepyruvate. 5-Hydroxy-L-tryptophan + 2-Oxoglutarate <=> 5-Hydroxyindolepyruvate + L-Glutamate (R02700, EC 2.6.1.27). Catalysed by tryptophan aminotransferase: HETIRDRAFT_458781.
- 5-Hydroxy-L-tryptophan => 5-Hydroxy-N-formylkynurenine. 5-Hydroxy-L-tryptophan + Oxygen <=> 5-Hydroxy-N-formylkynurenine (R02702, EC 1.13.11.52). Catalysed by indoleamine 2,3-dioxygenase: HETIRDRAFT_417390, HETIRDRAFT_43434, HETIRDRAFT_326738.
- 5-Hydroxykynurenine => 5-Hydroxykynurenamine. 5-Hydroxykynurenamine + CO2 <=> 5-Hydroxykynurenine (R04909, EC 4.1.1.28). Catalysed by aromatic-L-amino-acid/L-tryptophan decarboxylase: HETIRDRAFT_322297.
- 5-Hydroxyindoleacetaldehyde => 5-Hydroxyindoleacetate. 5-Hydroxyindoleacetaldehyde + NAD+ + H2O <=> 5-Hydroxyindoleacetate + H+ + NADH (R04903, EC 1.2.1.3). Catalysed by aldehyde dehydrogenase (NAD+): HETIRDRAFT_124446, HETIRDRAFT_454399, HETIRDRAFT_439152, HETIRDRAFT_330758, HETIRDRAFT_67206; aldehyde dehydrogenase family 7 member A1: HETIRDRAFT_436232.
- Serotonin => Formyl-5-hydroxykynurenamine. Serotonin + Oxygen <=> Formyl-5-hydroxykynurenamine (R02909, EC 1.13.11.52). Catalysed by indoleamine 2,3-dioxygenase: HETIRDRAFT_417390, HETIRDRAFT_43434, HETIRDRAFT_326738.
- Melatonin => Formyl-N-acetyl-5-methoxykynurenamine. Melatonin + Oxygen <=> Formyl-N-acetyl-5-methoxykynurenamine (R03628, EC 1.13.11.52). Catalysed by indoleamine 2,3-dioxygenase: HETIRDRAFT_417390, HETIRDRAFT_43434, HETIRDRAFT_326738.
- Melatonin => 6-Hydroxymelatonin. Melatonin + [Reduced NADPH---hemoprotein reductase] + Oxygen <=> 6-Hydroxymelatonin + [Oxidized NADPH---hemoprotein reductase] + H2O (R03629, EC 1.14.14.1). Catalysed by cytochrome P450 / NADPH-cytochrome P450 reductase: cpr1 (HETIRDRAFT_124013).

Other genes on the map:
- HETIRDRAFT_380789: hypothetical protein [K00838; EC 2.6.1.57, 2.6.1.39, 2.6.1.27, 2.6.1.5]

Compounds on the reference map, across all species:
Acetyl-CoA; L-Tryptophan; Anthranilate; 2-Oxoadipate; L-Kynurenine; Indolepyruvate; Acetoacetyl-CoA; Tryptamine; Indole; Glutaryl-CoA; 3-Hydroxyanthranilate; Indole-3-acetaldehyde; 5-Hydroxy-L-tryptophan; Serotonin; Crotonoyl-CoA; Indole-3-acetate; Indole-3-ethanol; N-Acetylserotonin; 7,8-Dihydroxykynurenate; (S)-3-Hydroxybutanoyl-CoA; 7,8-Dihydro-7,8-dihydroxykynurenate; 4-(2-Aminophenyl)-2,4-dioxobutanoate; Melatonin; 4-Hydroxy-2-quinolinecarboxylic acid; 2-Aminophenol; 2-Aminophenoxazin-3-one; N-Acetylisatin; 2-Aminomuconate; N-Acetylindoxyl; Xanthurenic acid; (Indol-3-yl)acetamide; L-Formylkynurenine; 2,3-Dihydroxyindole; Indole-3-acetaldehyde oxime; 3-Indoleacetonitrile; 3-Hydroxy-L-kynurenine; (Indol-3-yl)glycolaldehyde; gamma-Oxalocrotonate; 2-Formylaminobenzaldehyde; Quinolinate; 2-Aminomuconate semialdehyde; 2-Amino-3-carboxymuconate semialdehyde; 5-Hydroxyindoleacetaldehyde; 5-Hydroxyindoleacetate; 3-Hydroxykynurenamine; 4,8-Dihydroxyquinoline; 5-Hydroxykynurenamine; 4,6-Dihydroxyquinoline; Cinnavalininate; 5-(3'-Carboxy-3'-oxopropenyl)-4,6-dihydroxypicolinate; Formyl-N-acetyl-5-methoxykynurenamine; 6-Hydroxymelatonin; 3-Methylindolepyruvate; 4-(2-Amino-3-hydroxyphenyl)-2,4-dioxobutanoate; 5-Hydroxyindolepyruvate; Formyl-5-hydroxykynurenamine; 5-Hydroxy-N-formylkynurenine; 5-Hydroxykynurenine; 4-(2-Amino-5-hydroxyphenyl)-2,4-dioxobutanoate; Formylanthranilate; 5-(2'-Formylethyl)-4,6-dihydroxypicolinate; 5-(2'-Carboxyethyl)-4,6-dihydroxypicolinate; 5-(3'-Carboxy-3'-oxopropyl)-4,6-dihydroxypicolinate; Indoxyl; 5-Methoxytryptamine; 5-Methoxyindoleacetate; 6-Hydroxykynurenate; 8-Methoxykynurenate; 3-Methoxyanthranilate; 5-Hydroxyindoleacetylglycine; 3-Methyldioxyindole; 2-Formaminobenzoylacetate; Glucobrassicin; N-Methylserotonin; N-Methyltryptamine; Skatole; Picolinic acid; Indolylmethylthiohydroximate; Indolylmethyl-desulfoglucosinolate; S-(Indolylmethylthiohydroximoyl)-L-cysteine; N-Hydroxyl-tryptamine; (R)-(Indol-3-yl)lactate; 2-Oxoindole-3-acetate

Related pathways:
- Glycolysis / Gluconeogenesis; Phenylalanine, tyrosine and tryptophan biosynthesis; Nicotinate and nicotinamide metabolism
